IMP biosynthesis via de novo pathway in Deinococcus arenae

Class: Purine metabolism. Proteins placed by automatic annotation (unreviewed entries).

Sub-pathway: IMP from 5-formamido-1-(5-phospho-D-ribosyl)imidazole-4-carboxamide
Step 1 of 1: IMP cyclohydrolase (EC 3.5.4.10); phosphoribosylaminoimidazolecarboxamide formyltransferase (EC 2.1.2.3). Genes: purH (GCM10008956_22730, A0A8H9LBM0)
  IMP + H2O = 5-formamido-1-(5-phospho-D-ribosyl)imidazole-4-carboxamide [RHEA:18445]
  (6R)-10-formyltetrahydrofolate + 5-amino-1-(5-phospho-beta-D-ribosyl)imidazole-4-carboxamide = 5-formamido-1-(5-phospho-D-ribosyl)imidazole-4-carboxamide + (6S)-5,6,7,8-tetrahydrofolate [RHEA:22192]

Sub-pathway: N(1)-(5-phospho-D-ribosyl)glycinamide from 5-phospho-alpha-D-ribose 1-diphosphate
Step 1 of 2: amidophosphoribosyltransferase (EC 2.4.2.14). Genes: purF (GCM10008956_17390, A0A8H9GNM8)
  5-phospho-beta-D-ribosylamine + L-glutamate + diphosphate = 5-phospho-alpha-D-ribose 1-diphosphate + L-glutamine + H2O [RHEA:14905]
Step 2 of 2: phosphoribosylamine--glycine ligase (EC 6.3.4.13). Genes: purD (GCM10008956_07840, A0A8H9GJP7)
  5-phospho-beta-D-ribosylamine + glycine + ATP = N(1)-(5-phospho-beta-D-ribosyl)glycinamide + ADP + phosphate + H(+) [RHEA:17453]

Sub-pathway: N(2)-formyl-N(1)-(5-phospho-D-ribosyl)glycinamide from N(1)-(5-phospho-D-ribosyl)glycinamide (10-formyl THF route)
Step 1 of 1: phosphoribosylglycinamide formyltransferase 1 (EC 2.1.2.2). Genes: purN (GCM10008956_04300, A0A8H9GIX6)
  N(1)-(5-phospho-beta-D-ribosyl)glycinamide + (6R)-10-formyltetrahydrofolate = N(2)-formyl-N(1)-(5-phospho-beta-D-ribosyl)glycinamide + (6S)-5,6,7,8-tetrahydrofolate + H(+) [RHEA:15053]

Sub-pathway: 5-amino-1-(5-phospho-D-ribosyl)imidazole from N(2)-formyl-N(1)-(5-phospho-D-ribosyl)glycinamide
Step 1 of 2: phosphoribosylformylglycinamidine synthase (EC 6.3.5.3). Genes: purL (GCM10008956_17410, A0A8H9GNF6), purS (GCM10008956_17450, A0A8H9L6M4)
  N(2)-formyl-N(1)-(5-phospho-beta-D-ribosyl)glycinamide + L-glutamine + ATP + H2O = 2-formamido-N(1)-(5-O-phospho-beta-D-ribosyl)acetamidine + L-glutamate + ADP + phosphate + H(+) [RHEA:17129]
Step 1 of 2: phosphoribosylformylglycinamidine synthase (EC 6.3.5.3); glutaminase (EC 3.5.1.2). Genes: purQ (GCM10008956_17440, A0A8H9L9V1)
  N(2)-formyl-N(1)-(5-phospho-beta-D-ribosyl)glycinamide + L-glutamine + ATP + H2O = 2-formamido-N(1)-(5-O-phospho-beta-D-ribosyl)acetamidine + L-glutamate + ADP + phosphate + H(+) [RHEA:17129]
  L-glutamine + H2O = L-glutamate + NH4(+) [RHEA:15889]
Step 2 of 2: phosphoribosylformylglycinamidine cyclo-ligase (EC 6.3.3.1). Genes: purM (GCM10008956_09840, A0A8H9L527)
  2-formamido-N(1)-(5-O-phospho-beta-D-ribosyl)acetamidine + ATP = 5-amino-1-(5-phospho-beta-D-ribosyl)imidazole + ADP + phosphate + H(+) [RHEA:23032]

Sub-pathway: 5-amino-1-(5-phospho-D-ribosyl)imidazole-4-carboxylate from 5-amino-1-(5-phospho-D-ribosyl)imidazole (N5-CAIR route)
Step 1 of 2: 5-(carboxyamino)imidazole ribonucleotide synthase (EC 6.3.4.18). Genes: purK (GCM10008956_19000, A0A8H9L6Z1)
  5-amino-1-(5-phospho-beta-D-ribosyl)imidazole + hydrogencarbonate + ATP = 5-carboxyamino-1-(5-phospho-D-ribosyl)imidazole + ADP + phosphate + 2 H(+) [RHEA:19317]
Step 2 of 2: 5-(carboxyamino)imidazole ribonucleotide mutase (EC 5.4.99.18). Genes: purE (GCM10008956_18990, A0A8H9LAJ4)
  5-carboxyamino-1-(5-phospho-D-ribosyl)imidazole + H(+) = 5-amino-1-(5-phospho-D-ribosyl)imidazole-4-carboxylate [RHEA:13193]

Sub-pathway: 5-amino-1-(5-phospho-D-ribosyl)imidazole-4-carboxamide from 5-amino-1-(5-phospho-D-ribosyl)imidazole-4-carboxylate
Step 1 of 2: phosphoribosylaminoimidazolesuccinocarboxamide synthase (EC 6.3.2.6). Genes: purC (GCM10008956_17460, A0A8H9GRG8)
  5-amino-1-(5-phospho-D-ribosyl)imidazole-4-carboxylate + L-aspartate + ATP = (2S)-2-[5-amino-1-(5-phospho-beta-D-ribosyl)imidazole-4-carboxamido]succinate + ADP + phosphate + 2 H(+) [RHEA:22628]
Step 2 of 2: adenylosuccinate lyase (EC 4.3.2.2). Genes: purB (GCM10008956_09440, A0A8H9L506)
  (2S)-2-[5-amino-1-(5-phospho-beta-D-ribosyl)imidazole-4-carboxamido]succinate = 5-amino-1-(5-phospho-beta-D-ribosyl)imidazole-4-carboxamide + fumarate [RHEA:23920]
  N(6)-(1,2-dicarboxyethyl)-AMP = fumarate + AMP [RHEA:16853]

Sub-pathway: formate from 10-formyl-5,6,7,8-tetrahydrofolate
Step 1 of 1: formyltetrahydrofolate deformylase (EC 3.5.1.10). Genes: purU (GCM10008956_02810, A0A8H9GIF7)
  (6R)-10-formyltetrahydrofolate + H2O = (6S)-5,6,7,8-tetrahydrofolate + formate + H(+) [RHEA:19833]
